Pathway: Mismatch repair - Ctenocephalides felis (cat flea)
KEGG pathway cfel03430
Organism: Ctenocephalides felis (cat flea) (Eukaryotes > Animals > Insects > other Insecta)
Genes are placed on KEGG's reference pathway by orthology. The organism may not use every step.
Class: Genetic Information Processing > Replication and repair

[Genes]
- 113384466: single-stranded DNA-binding protein, mitochondrial-like [K03111]
- 113385377: single-stranded DNA-binding protein, mitochondrial-like [K03111]
- 113370058: mismatch repair endonuclease PMS2-like [K10858]
- 113371178: mismatch repair endonuclease PMS2-like [K10858]
- Mlh1 (113382892): DNA mismatch repair protein Mlh1 isoform X1 [K08734]
- 113372238: probable DNA mismatch repair protein Msh6 [K08737]
- spel1 (113377284): DNA mismatch repair protein spellchecker 1 [K08735]
- Gnf1 (113370548): replication factor C subunit 1 [K10754]
- 113365818: replication factor C subunit 2-like isoform X1 [K10755]
- 113366323: replication factor C subunit 2-like [K10755]
- 113387836: replication factor C subunit 4-like [K10755]
- 113387851: replication factor C subunit 4-like [K10755]
- RfC38 (113382805): replication factor C subunit 3 [K10756]
- 113382991: replication factor C subunit 5-like [K10756]
- 113390825: replication factor C subunit 5-like [K10756]
- PCNA (113377387): proliferating cell nuclear antigen [K04802]
- 113367659: exonuclease 1-like [K10746; EC 3.1.-.-]
- 113367661: exonuclease 1-like [K10746; EC 3.1.-.-]
- RpA-70 (113370451): replication protein A 70 kDa DNA-binding subunit [K07466]
- RPA2 (113371073): replication protein A 32 kDa subunit [K10739]
- 113386257: LOW QUALITY PROTEIN: DNA polymerase delta catalytic subunit-like [K02327; EC 2.7.7.7]
- 113387020: DNA polymerase delta catalytic subunit-like [K02327; EC 2.7.7.7]
- 113363672: DNA polymerase delta small subunit-like [K02328]
- 113375557: DNA polymerase delta small subunit-like [K02328]
- DNAlig1 (113366557): DNA ligase 1 isoform X1 [K10747; EC 6.5.1.1, 6.5.1.6, 6.5.1.7]
